A KEGG organism pathway
Organism: Actinomyces radicidentis (Prokaryotes > Bacteria > Actinomycetota > Actinomyces)
Derived from the reference map by orthology, which does not show that the pathway is active here.

[Reaction sequence 1]
(1) D-Fructose 6-phosphate <=> D-Mannose 6-phosphate. D-Mannose 6-phosphate <=> D-Fructose 6-phosphate (R00772, EC 5.3.1.8). Catalysed by mannose-6-phosphate isomerase: AXF14_01530.
(2) D-Mannose 6-phosphate <=> D-Mannose 1-phosphate (R01818, EC 5.4.2.8). Catalysed by phosphomannomutase: AXF14_07980.
(3) D-Mannose 1-phosphate => GDP-mannose. GTP + D-Mannose 1-phosphate <=> Diphosphate + GDP-mannose (R00885, EC 2.7.7.13). Catalysed by mannose-1-phosphate guanylyltransferase: AXF14_07910.

[Further reactions]
  D-Fructose => D-Fructose 6-phosphate. ATP + D-Fructose <=> ADP + D-Fructose 6-phosphate (R00760, EC 2.7.1.4). Catalysed by fructokinase: AXF14_02700.
  D-Fructose 6-phosphate => D-Fructose 1,6-bisphosphate. ATP + D-Fructose 6-phosphate <=> ADP + D-Fructose 1,6-bisphosphate (R00756, EC 2.7.1.11). Catalysed by 6-phosphofructokinase 1: AXF14_00940; ATP-dependent phosphofructokinase / diphosphate-dependent phosphofructokinase: AXF14_10725.
  D-Fructose 6-phosphate <=> D-Fructose 1,6-bisphosphate. Diphosphate + D-Fructose 6-phosphate <=> Orthophosphate + D-Fructose 1,6-bisphosphate (R00764, EC 2.7.1.90). Catalysed by diphosphate-dependent phosphofructokinase: AXF14_11570; ATP-dependent phosphofructokinase / diphosphate-dependent phosphofructokinase: AXF14_10725.
  D-Fructose 1,6-bisphosphate <=> D-Glyceraldehyde 3-phosphate. D-Fructose 1,6-bisphosphate <=> Glycerone phosphate + D-Glyceraldehyde 3-phosphate (R01068, EC 4.1.2.13). Catalysed by fructose-bisphosphate aldolase, class I: AXF14_04200; fructose-bisphosphate aldolase, class II: AXF14_06135.
  D-Glyceraldehyde 3-phosphate <=> Glycerone phosphate (R01015, EC 5.3.1.1). Catalysed by triosephosphate isomerase (TIM): AXF14_10965.
  D-Fructose 1-phosphate <=> Glycerone phosphate + D-Glyceraldehyde (R02568, EC 4.1.2.13). Catalysed by fructose-bisphosphate aldolase, class I: AXF14_04200; fructose-bisphosphate aldolase, class II: AXF14_06135.
  D-Fructose 1-phosphate => D-Fructose 1,6-bisphosphate. ATP + D-Fructose 1-phosphate <=> ADP + D-Fructose 1,6-bisphosphate (R13203, EC 2.7.1.56). Catalysed by 1-phosphofructokinase: AXF14_06290.
  D-Fructose => D-Fructose 1-phosphate. Protein N(pi)-phospho-L-histidine + D-Fructose <=> Protein histidine + D-Fructose 1-phosphate (R03232, EC 2.7.1.202). Catalysed by fructose PTS system EIIBC or EIIC component: AXF14_06295.
  D-Mannose => D-Mannose 6-phosphate. Protein N(pi)-phospho-L-histidine + D-Mannose <=> Protein histidine + D-Mannose 6-phosphate (R02630, EC 2.7.1.191). Catalysed by mannose PTS system EIIA component: AXF14_03355; mannose PTS system EIIAB component: AXF14_03350; mannose PTS system EIIC component: AXF14_03345; mannose PTS system EIID component: AXF14_03340.
  Fructan => D-Fructose. Fructan(n+1) + H2O <=> D-Fructose + Fructan(n) (R00879, EC 3.2.1.80). Catalysed by fructan beta-fructosidase: AXF14_03375, AXF14_07835.
  L-Rhamnulose => L-Rhamnulose 1-phosphate. ATP + L-Rhamnulose <=> ADP + L-Rhamnulose 1-phosphate (R03014, EC 2.7.1.5). Catalysed by rhamnulokinase: AXF14_05755, AXF14_12450.
  L-Fucose <=> L-Fuculose (R03163, EC 5.3.1.25, 5.3.1.3). Catalysed by L-fucose/D-arabinose isomerase: fucI (AXF14_12455).
  L-Fuculose 1-phosphate => (S)-Lactaldehyde + Glycerone phosphate. L-Fuculose 1-phosphate <=> Glycerone phosphate + (S)-Lactaldehyde (R02262, EC 4.1.2.17). Catalysed by L-fuculose-phosphate aldolase: AXF14_12460.
  D-Allose 6-phosphate <=> D-Allulose 6-phosphate (R09030, EC 5.3.1.6). Catalysed by ribose 5-phosphate isomerase B: AXF14_08340.
  alpha-L-Fucopyranose <=> beta-L-Fucopyranose (R10764, EC 5.1.3.29). Catalysed by L-fucose mutarotase: AXF14_12445.
  Mannitol <=> D-Fructose. Mannitol + NAD+ <=> D-Fructose + NADH + H+ (R00868, EC 1.1.1.67). Catalysed by mannitol 2-dehydrogenase: AXF14_06855.
  D-Mannitol 1-phosphate <=> Mannitol. D-Mannitol 1-phosphate + H2O <=> Mannitol + Orthophosphate (R02167, EC 3.1.3.22). Catalysed by mannitol-1-/sugar-/sorbitol-6-phosphatase: AXF14_03650.

The pathway described above: Fructose and mannose metabolism - Actinomyces radicidentis
KEGG pathway ard00051
Class: Metabolism > Carbohydrate metabolism

[Modules complete in this genome]
  GDP-Man biosynthesis, Fru-6P => GDP-Man (M01000)
